Organism: Anaerococcus nagyae. Proteins placed by automatic annotation (unreviewed entries).

Sub-pathway: CTP from cytidine
Step 1 of 3: uridine/cytidine kinase (EC 2.7.1.48). Genes: DXA39_04025 (A0A3E2TI37)
  cytidine + ATP = CMP + ADP + H(+) [RHEA:24674]
  uridine + ATP = UMP + ADP + H(+) [RHEA:16825]

Pathway: CTP biosynthesis via salvage pathway (pyrimidine metabolism) in Anaerococcus nagyae.
